Pyridoxal 5'-phosphate salvage in Marnyiella aurantia

Class: Cofactor metabolism. Proteins placed by automatic annotation (unreviewed entries).

Sub-pathway: pyridoxal 5'-phosphate from pyridoxine 5'-phosphate
Step 1 of 1: pyridoxal 5'-phosphate synthase (EC 1.4.3.5). Genes: pdxH (H2507_10015, A0A7D7LQY6)
  pyridoxine 5'-phosphate + O2 = pyridoxal 5'-phosphate + H2O2 [RHEA:15149]
  pyridoxamine 5'-phosphate + O2 + H2O = pyridoxal 5'-phosphate + H2O2 + NH4(+) [RHEA:15817]
